Pyrimidine biosynthesis in Abyssicoccus albus S31

Genome GCF_001989575.1 (Bacilli); 9 of 10 orthologous groups present.

- PyrB, Asparta (COG0540; Hte carbamoyltransferase, catalytic subunit): BVH56_RS05245 (WP_077140441.1, 299 aa)
- AllB, Dihydroorotase (COG0044; EC 3.5.2.3): BVH56_RS05240 (WP_077140440.1, 430 aa)
- PyrD, Dihydroorotate dehydrogenase (COG0167; EC 1.3.5.2): BVH56_RS05220 (WP_077140436.1, 304 aa)
- PyrE, Orotate phosphoribosyltransferase (COG0461; EC 2.4.2.10): BVH56_RS05210 (WP_077140434.1, 200 aa)
- PyrF, Orotidine-5'-phosphate decarboxylase (COG0284; EC 4.1.1.23): BVH56_RS05215 (WP_077140435.1, 229 aa)
- Adk, Adenylate kinase (COG0563; EC 2.7.4.3): BVH56_RS00670 (WP_077139647.1, 217 aa)
- PyrH, Uridylate kinase (COG0528; EC 2.7.4.22): BVH56_RS04950 (WP_077140387.1, 240 aa)
- Ndk, Nucleoside diphosphate kinase (COG0105; EC 2.7.4.6): BVH56_RS04075 (WP_077140231.1, 148 aa)
- PyrG, CTP synthase (UTP-ammonia lyase) (COG0504; EC 6.3.4.2): BVH56_RS01290 (WP_077139761.1, 536 aa)
Not found in this genome: PyrC (COG0418)
